L-tryptophan biosynthesis in Roseivirga ehrenbergii

Class: Amino-acid biosynthesis. Proteins placed by automatic annotation (unreviewed entries).

Sub-pathway: L-tryptophan from chorismate
Step 2 of 5: anthranilate phosphoribosyltransferase (EC 2.4.2.18). Genes: trpD (MB14_08245, A0A150X046)
  N-(5-phospho-beta-D-ribosyl)anthranilate + diphosphate = 5-phospho-alpha-D-ribose 1-diphosphate + anthranilate [RHEA:11768]
Step 3 of 5: phosphoribosylanthranilate isomerase (EC 5.3.1.24). Genes: trpF (MB14_08255, A0A150WZW7)
  N-(5-phospho-beta-D-ribosyl)anthranilate = 1-(2-carboxyphenylamino)-1-deoxy-D-ribulose 5-phosphate [RHEA:21540]
Step 4 of 5: indole-3-glycerol-phosphate synthase (EC 4.1.1.48). Genes: MB14_08250 (A0A150WZZ9)
  1-(2-carboxyphenylamino)-1-deoxy-D-ribulose 5-phosphate + H(+) = (1S,2R)-1-C-(indol-3-yl)glycerol 3-phosphate + CO2 + H2O [RHEA:23476]
Step 5 of 5: tryptophan synthase (EC 4.2.1.20). Genes: trpB (MB14_08265, A0A150WZX2), trpA (MB14_08270, A0A150WZX3)
  (1S,2R)-1-C-(indol-3-yl)glycerol 3-phosphate + L-serine = D-glyceraldehyde 3-phosphate + L-tryptophan + H2O [RHEA:10532]

Not placed at a step:
Other members. Genes: MB14_06415 (A0A150X821)
